DUMP biosynthesis in Alca torda

Class: Pyrimidine metabolism. Proteins placed by automatic annotation (unreviewed entries).

Sub-pathway: dUMP from dCTP (dUTP route)
Step 2 of 2: dUTP diphosphatase (EC 3.6.1.23). Genes: Dut (ALCTOR_R07854, A0A7K6YDN7)
  dUTP + H2O = dUMP + diphosphate + H(+) [RHEA:10248]
